Folate polyglutamylation II

Organism: Malus domestica
Source: Plant Reactome R-MDO-1119484; GO: tetrahydrofolylpolyglutamate biosynthetic process (GO:0046901)

Inferred computationally, by protein orthology, from the curated rice pathway; names of forms and residue numbers follow that pathway's proteins.

Part of: Cofactor biosyntheses

Steps in order:

Step 1: Folatepolyglutamate(n)
Inputs: a folylpolyglutamate(n+1)
Outputs: L-Glu + a folylpolyglutamate(n)
Location: cytosol
Catalysed by: MD03G0201800, gamma-glutamyl-peptidase activity (EC 3.4.19.9)
Where:
  L-Glu = L-glutamate(1-)
Next: step 2

Step 2: a folylpolyglutamate(n)+L-glutamate+ATP->a folylpolyglutamate(n+1)+phosphate+ADP
Inputs: a folylpolyglutamate(n) + L-Glu + ATP
Outputs: a folylpolyglutamate(n+1) + Pi + ADP
Location: cytosol
Catalysed by: Homologues of folylpolyglutamate synthetase (LOC_OS10G35940.1), tetrahydrofolylpolyglutamate synthase activity (EC 6.3.2.17)
Where:
  Homologues of folylpolyglutamate synthetase (LOC_OS10G35940.1) = any of LOC103444473, LOC103435496
Next: step 1

Participating genes (3): LOC103435496, LOC103444473, MD03G0201800